Organism: Dysgonomonas mossii DSM 22836. Proteins placed by automatic annotation (unreviewed entries).

Sub-pathway: S-adenosyl-L-methionine from L-methionine
Step 1 of 1: methionine adenosyltransferase (EC 2.5.1.6). Genes: metK (HMPREF9456_00996, F8WZ96)
  L-methionine + ATP + H2O = S-adenosyl-L-methionine + phosphate + diphosphate [RHEA:21080]

Pathway: S-adenosyl-L-methionine biosynthesis (amino-acid biosynthesis) in Dysgonomonas mossii DSM 22836.
